UDP-N-acetyl-alpha-D-glucosamine biosynthesis in [Clostridium] methylpentosum DSM 5476

Class: Nucleotide-sugar biosynthesis. Proteins placed by automatic annotation (unreviewed entries).

Sub-pathway: UDP-N-acetyl-alpha-D-glucosamine from N-acetyl-alpha-D-glucosamine 1-phosphate
Step 1 of 1: UDP-N-acetylglucosamine diphosphorylase (EC 2.7.7.23); glucosamine-1-phosphate N-acetyltransferase (EC 2.3.1.157). Genes: glmU (CLOSTMETH_00317, C0E922)
  N-acetyl-alpha-D-glucosamine 1-phosphate + UTP + H(+) = UDP-N-acetyl-alpha-D-glucosamine + diphosphate [RHEA:13509]
  alpha-D-glucosamine 1-phosphate + acetyl-CoA = N-acetyl-alpha-D-glucosamine 1-phosphate + CoA + H(+) [RHEA:13725]
